L-histidine degradation into L-glutamate in Atlantibacter hermannii NBRC 105704

Class: Amino-acid degradation. Proteins placed by automatic annotation (unreviewed entries).

Sub-pathway: N-formimidoyl-L-glutamate from L-histidine
Step 1 of 3: histidine ammonia-lyase (EC 4.3.1.3). Genes: hutH (EH105704_23_00170, H5V7E1)
  L-histidine = trans-urocanate + NH4(+) [RHEA:21232]
Step 2 of 3: urocanate hydratase (EC 4.2.1.49). Genes: hutU (EH105704_23_00180, H5V7E2)
  4-imidazolone-5-propanoate = trans-urocanate + H2O [RHEA:13101]
Step 3 of 3: imidazolonepropionase (EC 3.5.2.7). Genes: hutI (EH105704_23_00210, H5V7E5)
  4-imidazolone-5-propanoate + H2O = N-formimidoyl-L-glutamate [RHEA:23660]

Sub-pathway: L-glutamate from N-formimidoyl-L-glutamate (hydrolase route)
Step 1 of 1: formimidoylglutamase (EC 3.5.3.8). Genes: hutG (EH105704_23_00200, H5V7E4)
  N-formimidoyl-L-glutamate + H2O = formamide + L-glutamate [RHEA:22492]
